# Valine, leucine and isoleucine biosynthesis - Jatropha curcas (Barbados nut)
KEGG pathway jcu00290
Organism: Jatropha curcas (Barbados nut) (Eukaryotes > Plants > Eudicots > Spurge family)
Projected from a reference pathway through KEGG orthologs, so not all of it need apply to this organism.
Class: Metabolism > Amino acid metabolism

[Valine/isoleucine biosynthesis, pyruvate => valine / 2-oxobutanoate => isoleucine (module M00019, complete in this genome)]
1) Pyruvate => (S)-2-Acetolactate. (S)-2-Acetolactate + CO2 <=> 2 Pyruvate (R00226, EC 2.2.1.6). Catalysed by acetolactate synthase I/II/III large subunit: CSR1 (105648795); acetolactate synthase I/III small subunit: 105636661, 105639445.
2) (S)-2-Acetolactate <=> 3-Hydroxy-3-methyl-2-oxobutanoic acid (R05071, EC 1.1.1.86). Catalysed by ketol-acid reductoisomerase: 105649652, 105639577.
3) 3-Hydroxy-3-methyl-2-oxobutanoic acid <=> (R)-2,3-Dihydroxy-3-methylbutanoate. (R)-2,3-Dihydroxy-3-methylbutanoate + NADP+ <=> 3-Hydroxy-3-methyl-2-oxobutanoic acid + NADPH + H+ (R04440, EC 1.1.1.86). Catalysed by ketol-acid reductoisomerase: 105649652, 105639577.
- Alternative to steps 2-3: (S)-2-Acetolactate => (R)-2,3-Dihydroxy-3-methylbutanoate. (R)-2,3-Dihydroxy-3-methylbutanoate + NADP+ <=> (S)-2-Acetolactate + NADPH + H+ (R04439, EC 1.1.1.86). Catalysed by ketol-acid reductoisomerase: 105649652, 105639577.
4) (R)-2,3-Dihydroxy-3-methylbutanoate => 3-Methyl-2-oxobutanoic acid. (R)-2,3-Dihydroxy-3-methylbutanoate <=> 3-Methyl-2-oxobutanoic acid + H2O (R04441, EC 4.2.1.9). Catalysed by dihydroxy-acid dehydratase: 105650373.
5) 3-Methyl-2-oxobutanoic acid => L-Valine. L-Valine + 2-Oxoglutarate <=> 3-Methyl-2-oxobutanoic acid + L-Glutamate (R01214, EC 2.6.1.42). Catalysed by branched-chain amino acid aminotransferase: 105630793, 105630794, 105630795, 105639892.
6) New starting compound: 2-Oxobutanoate => (S)-2-Aceto-2-hydroxybutanoate. Pyruvate + 2-Oxobutanoate <=> (S)-2-Aceto-2-hydroxybutanoate + CO2 (R08648, EC 2.2.1.6). Catalysed by acetolactate synthase I/II/III large subunit: CSR1; acetolactate synthase I/III small subunit: 105636661, 105639445.
7) (S)-2-Aceto-2-hydroxybutanoate <=> (R)-3-Hydroxy-3-methyl-2-oxopentanoate (R05069, EC 1.1.1.86). Catalysed by ketol-acid reductoisomerase: 105649652, 105639577.
8) (R)-3-Hydroxy-3-methyl-2-oxopentanoate <=> (R)-2,3-Dihydroxy-3-methylpentanoate. (R)-2,3-Dihydroxy-3-methylpentanoate + NADP+ <=> (R)-3-Hydroxy-3-methyl-2-oxopentanoate + NADPH + H+ (R05068, EC 1.1.1.86). Catalysed by ketol-acid reductoisomerase: 105649652, 105639577.
9) (R)-2,3-Dihydroxy-3-methylpentanoate => (S)-3-Methyl-2-oxopentanoic acid. (R)-2,3-Dihydroxy-3-methylpentanoate <=> (S)-3-Methyl-2-oxopentanoic acid + H2O (R05070, EC 4.2.1.9). Catalysed by dihydroxy-acid dehydratase: 105650373.
10) (S)-3-Methyl-2-oxopentanoic acid => L-Isoleucine. L-Isoleucine + 2-Oxoglutarate <=> (S)-3-Methyl-2-oxopentanoic acid + L-Glutamate (R02199, EC 2.6.1.42). Catalysed by branched-chain amino acid aminotransferase: 105630793, 105630794, 105630795, 105639892.

[Leucine biosynthesis, 2-oxoisovalerate => 2-oxoisocaproate (module M00432, complete in this genome)]
1) 3-Methyl-2-oxobutanoic acid + Acetyl-CoA => alpha-Isopropylmalate. alpha-Isopropylmalate + CoA <=> Acetyl-CoA + 3-Methyl-2-oxobutanoic acid + H2O (R01213, EC 2.3.3.13). Catalysed by 2-isopropylmalate synthase: 105629285.
2) alpha-Isopropylmalate <=> (2R,3S)-3-Isopropylmalate. alpha-Isopropylmalate <=> 2-Isopropylmaleate + H2O (R03968, EC 4.2.1.33). Catalysed by 3-isopropylmalate/(R)-2-methylmalate dehydratase large subunit: IIL1 (105638423); 3-isopropylmalate/(R)-2-methylmalate dehydratase small subunit: 105632287. Then: (2R,3S)-3-Isopropylmalate <=> 2-Isopropylmaleate + H2O (R04001, EC 4.2.1.33). Catalysed by 3-isopropylmalate/(R)-2-methylmalate dehydratase large subunit: IIL1; 3-isopropylmalate/(R)-2-methylmalate dehydratase small subunit: 105632287.
3) (2R,3S)-3-Isopropylmalate => 4-Methyl-2-oxopentanoate. (2R,3S)-3-Isopropylmalate + NAD+ <=> (2S)-2-Isopropyl-3-oxosuccinate + NADH + H+ (R04426, EC 1.1.1.85). Catalysed by 3-isopropylmalate dehydrogenase: 105634785. Then: 4-Methyl-2-oxopentanoate + CO2 <=> (2S)-2-Isopropyl-3-oxosuccinate (R01652). Non-enzymatic.

[Isoleucine biosynthesis, pyruvate => 2-oxobutanoate (module M00535, partly present)]
1) Pyruvate => (R)-2-Methylmalate. Reaction R07399. No gene is listed for this step.
2) (R)-2-Methylmalate => 2-Methylmaleate. (R)-2-Methylmalate <=> 2-Methylmaleate + H2O (R03896, EC 4.2.1.35). Catalysed by 3-isopropylmalate/(R)-2-methylmalate dehydratase large subunit: IIL1; 3-isopropylmalate/(R)-2-methylmalate dehydratase small subunit: 105632287.
3) 2-Methylmaleate => D-erythro-3-Methylmalate. 2-Methylmaleate + H2O <=> D-erythro-3-Methylmalate (R03898, EC 4.2.1.35). Catalysed by 3-isopropylmalate/(R)-2-methylmalate dehydratase large subunit: IIL1; 3-isopropylmalate/(R)-2-methylmalate dehydratase small subunit: 105632287.
4) D-erythro-3-Methylmalate => 2-Oxobutanoate. 2-Oxobutanoate + CO2 + NADH + H+ <=> D-erythro-3-Methylmalate + NAD+ (R00994, EC 1.1.1.85). Catalysed by 3-isopropylmalate dehydrogenase: 105634785.

[Further reactions]
- L-Threonine => 2-Oxobutanoate. L-Threonine <=> 2-Oxobutanoate + Ammonia (R00996, EC 4.3.1.19). Catalysed by threonine dehydratase: OMR1 (105642327).
- L-Leucine <=> 4-Methyl-2-oxopentanoate. L-Leucine + 2-Oxoglutarate <=> 4-Methyl-2-oxopentanoate + L-Glutamate (R01090, EC 2.6.1.42). Catalysed by branched-chain amino acid aminotransferase: 105630793, 105630794, 105630795, 105639892.

[Modules complete in this genome]
- Valine/isoleucine biosynthesis, pyruvate => valine / 2-oxobutanoate => isoleucine (M00019)
- Isoleucine biosynthesis, threonine => 2-oxobutanoate => isoleucine (M00570)
- Leucine biosynthesis, 2-oxoisovalerate => 2-oxoisocaproate (M00432)
